Phosphatidylinositol signaling system - Garra rufa (doctor fish)
KEGG pathway grf04070
Organism: Garra rufa (doctor fish) (Eukaryotes > Animals > Fishes > Cypriniformes)
Genes are placed on KEGG's reference pathway by orthology. The organism may not use every step.
Class: Environmental Information Processing > Signal transduction

## Reactions
* myo-Inositol + CDP-diacylglycerol => 1-Phosphatidyl-D-myo-inositol. CDP-diacylglycerol + myo-Inositol <=> CMP + 1-Phosphatidyl-D-myo-inositol (R01802, EC 2.7.8.11). Catalysed by CDP-diacylglycerol--inositol 3-phosphatidyltransferase: cdipt (141322561).
* 1-Phosphatidyl-D-myo-inositol => 1,2-Diacyl-sn-glycerol + Inositol 1-phosphate. 1-Phosphatidyl-D-myo-inositol + H2O <=> Inositol 1-phosphate + 1,2-Diacyl-sn-glycerol (R03332, EC 3.1.4.11). Catalysed by phosphatidylinositol phospholipase C, gamma-1: plcg1 (141291644); phosphatidylinositol phospholipase C, delta: plcd1a (141300029), plcd3a (141333974), plcd4a (141338292), plcd4b (141340358), plcd1b (141343956); phosphatidylinositol phospholipase C, beta: plcb1l (141283361), plcb4b (141283362), plcb4a (141295824), 141296227, plcb3 (141330984); phosphatidylinositol phospholipase C, gamma-2: plcg2 (141345946); phosphatidylinositol phospholipase C, epsilon: plce1 (141298338).
* 1,2-Diacyl-sn-glycerol => Phosphatidate. ATP + 1,2-Diacyl-sn-glycerol <=> ADP + Phosphatidate (R02240, EC 2.7.1.107). Catalysed by diacylglycerol kinase (ATP): dgkaa (141290491), dgkab (141293503), dgkzb (141301898), dgki (141333465), dgkg (141340122), dgke (141346832).
* Phosphatidate => CDP-diacylglycerol. CTP + Phosphatidate <=> Diphosphate + CDP-diacylglycerol (R01799, EC 2.7.7.41). Catalysed by phosphatidate cytidylyltransferase: cds1 (141334480), cds2 (141334865).
* 1-Phosphatidyl-D-myo-inositol => 1-Phosphatidyl-1D-myo-inositol 4-phosphate. ATP + 1-Phosphatidyl-D-myo-inositol <=> ADP + 1-Phosphatidyl-1D-myo-inositol 4-phosphate (R03361, EC 2.7.1.67). Catalysed by phosphatidylinositol 4-kinase A: pi4kaa (141299850); phosphatidylinositol 4-kinase B: pi4kb (141342802).
* 1-Phosphatidyl-1D-myo-inositol 4-phosphate => 1-Phosphatidyl-D-myo-inositol 4,5-bisphosphate. ATP + 1-Phosphatidyl-1D-myo-inositol 4-phosphate <=> ADP + 1-Phosphatidyl-D-myo-inositol 4,5-bisphosphate (R03469, EC 2.7.1.68). Catalysed by 1-phosphatidylinositol-4-phosphate 5-kinase: pip5k1bb (141286811), pip5k1aa (141289291), pip5k1ba (141299135), pip5k1ca (141339115), 141339178, pip5k1ab (141342398), pip5k1cb (141343936).
* 1-Phosphatidyl-D-myo-inositol 4,5-bisphosphate => D-myo-Inositol 1,4,5-trisphosphate + 1,2-Diacyl-sn-glycerol. 1-Phosphatidyl-D-myo-inositol 4,5-bisphosphate + H2O <=> D-myo-Inositol 1,4,5-trisphosphate + 1,2-Diacyl-sn-glycerol (R03435, EC 3.1.4.11). Catalysed by phosphatidylinositol phospholipase C, gamma-1: plcg1; phosphatidylinositol phospholipase C, delta: plcd1a, plcd3a, plcd4a, plcd4b, plcd1b; phosphatidylinositol phospholipase C, beta: plcb1l, plcb4b, plcb4a, 141296227, plcb3; phosphatidylinositol phospholipase C, gamma-2: plcg2; phosphatidylinositol phospholipase C, epsilon: plce1.
* D-myo-Inositol 1,4,5-trisphosphate => 1D-myo-Inositol 1,4-bisphosphate. D-myo-Inositol 1,4,5-trisphosphate + H2O <=> 1D-myo-Inositol 1,4-bisphosphate + Orthophosphate (R03394, EC 3.1.3.56). Catalysed by inositol polyphosphate 5-phosphatase INPP5A: inpp5l (141287114).
* 1D-myo-Inositol 1,4-bisphosphate => myo-Inositol 4-phosphate. 1D-myo-Inositol 1,3,4-trisphosphate + H2O <=> D-myo-Inositol 3,4-bisphosphate + Orthophosphate (R03427, EC 3.1.3.57). Catalysed by inositol polyphosphate 1-phosphatase: inpp1 (141293777).
* D-myo-Inositol 1,4,5-trisphosphate => 1D-myo-Inositol 1,3,4,5-tetrakisphosphate. ATP + D-myo-Inositol 1,4,5-trisphosphate <=> ADP + 1D-myo-Inositol 1,3,4,5-tetrakisphosphate (R03433, EC 2.7.1.127). Catalysed by 1D-myo-inositol-triphosphate 3-kinase: itpkb (141283498), itpkca (141292695), itpka (141296398), itpkcb (141345498).
* 1D-myo-Inositol 1,3,4,5-tetrakisphosphate => 1D-myo-Inositol 1,3,4-trisphosphate. 1D-myo-Inositol 1,3,4,5-tetrakisphosphate + H2O <=> 1D-myo-Inositol 1,3,4-trisphosphate + Orthophosphate (R03430, EC 3.1.3.56). Catalysed by inositol polyphosphate 5-phosphatase INPP5A: inpp5l.
* 1D-myo-Inositol 1,3,4-trisphosphate => D-myo-Inositol 3,4-bisphosphate. 1D-myo-Inositol 1,4-bisphosphate + H2O <=> myo-Inositol 4-phosphate + Orthophosphate (R03393, EC 3.1.3.57). Catalysed by inositol polyphosphate 1-phosphatase: inpp1.
* 1D-myo-Inositol 1,3,4-trisphosphate => 1D-myo-Inositol 1,3,4,6-tetrakisphosphate. ATP + 1D-myo-Inositol 1,3,4-trisphosphate <=> ADP + 1D-myo-Inositol 1,3,4,6-tetrakisphosphate (R03429, EC 2.7.1.159). Catalysed by inositol-1,3,4-trisphosphate 5/6-kinase / inositol-tetrakisphosphate 1-kinase: itpk1b (141295514).
* 1D-myo-Inositol 1,3,4,6-tetrakisphosphate => 1D-myo-Inositol 1,3,4,5,6-pentakisphosphate. ATP + 1D-myo-Inositol 1,3,4,6-tetrakisphosphate <=> ADP + 1D-myo-Inositol 1,3,4,5,6-pentakisphosphate (R03478, EC 2.7.1.140). Catalysed by inositol-polyphosphate multikinase: ipmkb (141298065).
* 1D-myo-Inositol 1,3,4,5,6-pentakisphosphate => Phytic acid. Phytic acid + ADP <=> 1D-myo-Inositol 1,3,4,5,6-pentakisphosphate + ATP (R05202, EC 2.7.1.158). Catalysed by inositol-pentakisphosphate 2-kinase: ippk (141338958).
* Phytic acid => 1-Diphosinositol pentakisphosphate. ATP + Phytic acid <=> ADP + 1-Diphosinositol pentakisphosphate (R05799, EC 2.7.4.24). Catalysed by inositol-hexakisphosphate/diphosphoinositol-pentakisphosphate 1-kinase: ppip5k2 (141299832), ppip5k1b (141301123), ppip5k1a (141331082).
* 1-Diphosinositol pentakisphosphate => 1D-myo-Inositol 1,5-bis(diphosphate) 2,3,4,6-tetrakisphosphate. ATP + 1-Diphosinositol pentakisphosphate <=> ADP + 1D-myo-Inositol 1,5-bis(diphosphate) 2,3,4,6-tetrakisphosphate (R10548, EC 2.7.4.21). Catalysed by inositol-hexakisphosphate 5-kinase: ip6k1 (141305408), ip6k2b (141346555), ip6k2a (141346614).
* Phytic acid => 5-PP-InsP5. ATP + Phytic acid <=> ADP + 5-PP-InsP5 (R09087, EC 2.7.4.21). Catalysed by inositol-hexakisphosphate 5-kinase: ip6k1, ip6k2b, ip6k2a.
* 5-PP-InsP5 => 1D-myo-Inositol 1,5-bis(diphosphate) 2,3,4,6-tetrakisphosphate. ATP + 5-PP-InsP5 <=> ADP + 1D-myo-Inositol 1,5-bis(diphosphate) 2,3,4,6-tetrakisphosphate (R08964, EC 2.7.4.24). Catalysed by inositol-hexakisphosphate/diphosphoinositol-pentakisphosphate 1-kinase: ppip5k2, ppip5k1b, ppip5k1a.
* 1D-myo-Inositol 1,3,4-trisphosphate => D-myo-Inositol 1,3-bisphosphate. 1D-myo-Inositol 1,3,4-trisphosphate + H2O <=> D-myo-Inositol 1,3-bisphosphate + Orthophosphate (R10950, EC 3.1.3.66). Catalysed by inositol polyphosphate-4-phosphatase: 141312747, inpp4aa (141340451), inpp4ab (141347181).
* D-myo-Inositol 1,3-bisphosphate => Inositol 1-phosphate. D-myo-Inositol 1,3-bisphosphate + H2O <=> Inositol 1-phosphate + Orthophosphate (R03330, EC 3.1.3.64). Catalysed by myotubularin: mtm1 (141331266).
* 1D-myo-Inositol 1,3,4,5-tetrakisphosphate => 1D-myo-Inositol 1,3,4,5,6-pentakisphosphate. ATP + 1D-myo-Inositol 1,3,4,5-tetrakisphosphate <=> ADP + 1D-myo-Inositol 1,3,4,5,6-pentakisphosphate (R10953, EC 2.7.1.151). Catalysed by inositol-polyphosphate multikinase: ipmkb.
* D-myo-Inositol 1,4,5-trisphosphate => 1D-myo-Inositol 1,4,5,6-tetrakisphosphate. ATP + D-myo-Inositol 1,4,5-trisphosphate <=> ADP + 1D-myo-Inositol 1,4,5,6-tetrakisphosphate (R05800, EC 2.7.1.151). Catalysed by inositol-polyphosphate multikinase: ipmkb.
* 1D-myo-Inositol 1,4,5,6-tetrakisphosphate => 1D-myo-Inositol 1,3,4,5,6-pentakisphosphate. ATP + 1D-myo-Inositol 1,4,5,6-tetrakisphosphate <=> ADP + 1D-myo-Inositol 1,3,4,5,6-pentakisphosphate (R05801, EC 2.7.1.151). Catalysed by inositol-polyphosphate multikinase: ipmkb.
* 1-Phosphatidyl-D-myo-inositol 4,5-bisphosphate => 1-Phosphatidyl-1D-myo-inositol 4-phosphate. 1-Phosphatidyl-D-myo-inositol 4,5-bisphosphate + H2O <=> 1-Phosphatidyl-1D-myo-inositol 4-phosphate + Orthophosphate (R04404, EC 3.1.3.36). Catalysed by inositol polyphosphate 5-phosphatase INPP5B/F: ocrl (141288298), 141300710; inositol polyphosphate 5-phosphatase INPP5E: inpp5e (141334985); synaptojanin: synj1 (141299889).
* 1-Phosphatidyl-1D-myo-inositol 4-phosphate => 1-Phosphatidyl-1D-myo-inositol 3,4-bisphosphate. ATP + 1-Phosphatidyl-1D-myo-inositol 4-phosphate <=> ADP + 1-Phosphatidyl-1D-myo-inositol 3,4-bisphosphate (R05795, EC 2.7.1.154). Catalysed by phosphatidylinositol-4-phosphate 3-kinase: pik3c2b (141293351), pik3c2a (141345461), pik3c2g (141345680); phosphoinositide-3-kinase regulatory subunit alpha/beta/delta: pik3r1 (141334464), pik3r2 (141343974), 141346320.
* 1-Phosphatidyl-1D-myo-inositol 3,4-bisphosphate => 1-Phosphatidyl-1D-myo-inositol 3-phosphate. D-myo-Inositol 3,4-bisphosphate + H2O <=> 1D-myo-Inositol 3-phosphate + Orthophosphate (R04372, EC 3.1.3.66). Catalysed by inositol polyphosphate-4-phosphatase: 141312747, inpp4aa, inpp4ab.
* 1-Phosphatidyl-1D-myo-inositol 3-phosphate => 1-Phosphatidyl-D-myo-inositol. 1-Phosphatidyl-1D-myo-inositol 3-phosphate + H2O <=> 1-Phosphatidyl-D-myo-inositol + Orthophosphate (R03363, EC 3.1.3.64, 3.1.3.67). Catalysed by myotubularin: mtm1; phosphatidylinositol-3,4,5-trisphosphate 3-phosphatase and dual-specificity protein phosphatase PTEN: ptena (141295740), ptenb (141297633).
* 1-Phosphatidyl-D-myo-inositol => 1-Phosphatidyl-1D-myo-inositol 3-phosphate. ATP + 1-Phosphatidyl-D-myo-inositol <=> ADP + 1-Phosphatidyl-1D-myo-inositol 3-phosphate (R03362, EC 2.7.1.137, 2.7.1.154). Catalysed by phosphatidylinositol 3-kinase: pik3c3 (141332111); phosphatidylinositol-4-phosphate 3-kinase: pik3c2b, pik3c2a, pik3c2g; phosphoinositide-3-kinase regulatory subunit alpha/beta/delta: pik3r1, pik3r2, 141346320.
* 1-Phosphatidyl-1D-myo-inositol 3-phosphate => 1-Phosphatidyl-1D-myo-inositol 3,5-bisphosphate. ATP + 1-Phosphatidyl-1D-myo-inositol 3-phosphate <=> ADP + 1-Phosphatidyl-1D-myo-inositol 3,5-bisphosphate (R05802, EC 2.7.1.150). Catalysed by 1-phosphatidylinositol-3-phosphate 5-kinase: pikfyve (141340546).
* 1-Phosphatidyl-1D-myo-inositol 3,5-bisphosphate => 1-Phosphatidyl-1D-myo-inositol 5-phosphate. 1-Phosphatidyl-1D-myo-inositol 3,5-bisphosphate + H2O <=> 1-Phosphatidyl-1D-myo-inositol 5-phosphate + Orthophosphate (R10928, EC 3.1.3.95). Catalysed by myotubularin: mtm1; myotubularin-related protein 1/2: mtmr1b (141292549), 141331256, mtmr1a (141331265), mtmr2 (141334691); myotubularin-related protein 6/7/8: mtmr7a (141288263), mtmr6 (141300467), mtmr8 (141334613), mtmr7b (141336538); myotubularin-related protein 14: 141340733, mtmr14 (141346944).
* 1-Phosphatidyl-1D-myo-inositol 5-phosphate => 1-Phosphatidyl-D-myo-inositol 4,5-bisphosphate. ATP + 1-Phosphatidyl-1D-myo-inositol 5-phosphate <=> ADP + 1-Phosphatidyl-D-myo-inositol 4,5-bisphosphate (R05803, EC 2.7.1.149). Catalysed by 1-phosphatidylinositol-5-phosphate 4-kinase: pip4k2cb (141293803), 141293912, pip4k2aa (141300536), pip4k2ab (141344341).
* 1-Phosphatidyl-D-myo-inositol 4,5-bisphosphate => Phosphatidylinositol-3,4,5-trisphosphate. ATP + 1-Phosphatidyl-D-myo-inositol 4,5-bisphosphate <=> ADP + Phosphatidylinositol-3,4,5-trisphosphate (R04545, EC 2.7.1.153). Catalysed by phosphatidylinositol-4,5-bisphosphate 3-kinase catalytic subunit alpha/beta/delta: pik3cb (141284622), 141290799, pik3cd (141290895), pik3ca (141293385); phosphoinositide-3-kinase regulatory subunit alpha/beta/delta: pik3r1, pik3r2, 141346320.
* Phosphatidylinositol-3,4,5-trisphosphate => 1-Phosphatidyl-D-myo-inositol 4,5-bisphosphate. Phosphatidylinositol-3,4,5-trisphosphate + H2O <=> 1-Phosphatidyl-D-myo-inositol 4,5-bisphosphate + Orthophosphate (R04513, EC 3.1.3.67). Catalysed by phosphatidylinositol-3,4,5-trisphosphate 3-phosphatase and dual-specificity protein phosphatase PTEN: ptena, ptenb.
* 1-Phosphatidyl-D-myo-inositol 4,5-bisphosphate => 1-Phosphatidyl-1D-myo-inositol 5-phosphate. 1-Phosphatidyl-D-myo-inositol 4,5-bisphosphate + H2O <=> 1-Phosphatidyl-1D-myo-inositol 5-phosphate + Orthophosphate (R08981, EC 3.1.3.78). Catalysed by phosphatidylinositol-4,5-bisphosphate 4-phosphatase: pip4p2 (141289215), pip4p1b (141337081), pip4p1a (141344711).
* Phosphatidylinositol-3,4,5-trisphosphate => 1-Phosphatidyl-1D-myo-inositol 3,4-bisphosphate. Phosphatidylinositol-3,4,5-trisphosphate + H2O <=> 1-Phosphatidyl-1D-myo-inositol 3,4-bisphosphate + Orthophosphate (R09827, EC 3.1.3.36, 3.1.3.86). Catalysed by inositol polyphosphate 5-phosphatase INPP5B/F: ocrl, 141300710; phosphatidylinositol-3,4,5-trisphosphate 5-phosphatase 1: inpp5d (141346439); phosphatidylinositol-3,4,5-trisphosphate 5-phosphatase 2: inppl1a (141285229), inppl1b (141288242); inositol polyphosphate 5-phosphatase INPP5E: inpp5e; synaptojanin: synj1.
* 1-Phosphatidyl-1D-myo-inositol 3,4-bisphosphate => 1-Phosphatidyl-1D-myo-inositol 4-phosphate. 1-Phosphatidyl-1D-myo-inositol 3,4-bisphosphate + H2O <=> 1-Phosphatidyl-1D-myo-inositol 4-phosphate + Orthophosphate (R06875, EC 3.1.3.64). Catalysed by myotubularin: mtm1.
* 1-Phosphatidyl-1D-myo-inositol 4-phosphate => 1,2-Diacyl-sn-glycerol + 1D-myo-Inositol 1,4-bisphosphate. 1-Phosphatidyl-1D-myo-inositol 4-phosphate + H2O <=> 1D-myo-Inositol 1,4-bisphosphate + 1,2-Diacyl-sn-glycerol (R10952, EC 3.1.4.11). Catalysed by phosphatidylinositol phospholipase C, gamma-1: plcg1; phosphatidylinositol phospholipase C, delta: plcd1a, plcd3a, plcd4a, plcd4b, plcd1b; phosphatidylinositol phospholipase C, beta: plcb1l, plcb4b, plcb4a, 141296227, plcb3; phosphatidylinositol phospholipase C, gamma-2: plcg2; phosphatidylinositol phospholipase C, epsilon: plce1.
* 1-Phosphatidyl-1D-myo-inositol 4-phosphate => 1-Phosphatidyl-D-myo-inositol. 1-Phosphatidyl-1D-myo-inositol 4-phosphate + H2O <=> 1-Phosphatidyl-D-myo-inositol + Orthophosphate (R11680, EC 3.1.3.-). Catalysed by phosphatidylinositol 4-phosphatase: sacm1la (141289297), sacm1lb (141342284); phosphatidylinositol 4-phosphatase: inpp5f (141325330).
* 1-Phosphatidyl-D-myo-inositol => 1-Phosphatidyl-1D-myo-inositol 5-phosphate. ATP + 1-Phosphatidyl-D-myo-inositol <=> ADP + 1-Phosphatidyl-1D-myo-inositol 5-phosphate (R10951, EC 2.7.1.150). Catalysed by 1-phosphatidylinositol-3-phosphate 5-kinase: pikfyve.

## Other genes on the map
* calm3a (141284291): (RefSeq) calmodulin 3a (phosphorylase kinase, delta) isoform X1 [K02183]
* calm3b (141292156): (RefSeq) calmodulin 3b (phosphorylase kinase, delta) [K02183]
* calm1a (141295288): (RefSeq) calmodulin-1a [K02183]
* calm2b (141297597): (RefSeq) calmodulin 2b, (phosphorylase kinase, delta) [K02183]
* 141301962: calmodulin-like protein 4 isoform X1 [K02183]
* 141302045: calmodulin-like protein 4 isoform X1 [K02183]
* calm2a (141325492): (RefSeq) calmodulin 2a (phosphorylase kinase, delta) [K02183]
* calml4a (141331168): (RefSeq) calmodulin-like protein 4a [K02183]
* calm1b (141348799): (RefSeq) calmodulin-1b [K02183]
* prkcaa (141347703): classical protein kinase C alpha type [K02677; EC 2.7.11.13]
* itpr1b (141294328): inositol 1,4,5-triphosphate receptor type 1 [K04958]
* itpr1a (141346621): inositol 1,4,5-triphosphate receptor type 1 [K04958]
* itpr2 (141345321): inositol 1,4,5-triphosphate receptor type 2 [K04959]
* bpnt2 (141344809): Golgi-resident PAP phosphatase [K15759; EC 3.1.3.7]
* prkcbb (141334459): classical protein kinase C beta type [K19662; EC 2.7.11.13]
* prkcba (141337270): classical protein kinase C beta type [K19662; EC 2.7.11.13]
* prkcg (141342206): classical protein kinase C gamma type [K19663; EC 2.7.11.13]
